L-methionine biosynthesis via salvage pathway in Periconia macrospinosa

Class: Amino-acid biosynthesis. Proteins placed by automatic annotation (unreviewed entries).

Sub-pathway: S-methyl-5-thio-alpha-D-ribose 1-phosphate from S-methyl-5'-thioadenosine (phosphorylase route)
Step 1 of 1: S-methyl-5'-thioadenosine phosphorylase (EC 2.4.2.28). Genes: DM02DRAFT_613975 (A0A2V1DSE1)
  S-methyl-5'-thioadenosine + phosphate = 5-(methylsulfanyl)-alpha-D-ribose 1-phosphate + adenine [RHEA:11852]

Sub-pathway: L-methionine from S-methyl-5-thio-alpha-D-ribose 1-phosphate
Step 1 of 6: S-methyl-5-thioribose-1-phosphate isomerase (EC 5.3.1.23). Genes: MRI1 (DM02DRAFT_399019, A0A2V1DSQ2)
  5-(methylsulfanyl)-alpha-D-ribose 1-phosphate = 5-(methylsulfanyl)-D-ribulose 1-phosphate [RHEA:19989]
Step 2 of 6: methylthioribulose 1-phosphate dehydratase (EC 4.2.1.109). Genes: MDE1 (DM02DRAFT_608214, A0A2V1EDC0)
  5-(methylsulfanyl)-D-ribulose 1-phosphate = 5-methylsulfanyl-2,3-dioxopentyl phosphate + H2O [RHEA:15549]
Step 5 of 6: acireductone dioxygenase (Ni(2+)-requiring) (EC 1.13.11.53); acireductone dioxygenase (Fe(2+)-requiring) (EC 1.13.11.54). Genes: ADI1 (DM02DRAFT_608632, A0A2V1EAZ6)
  1,2-dihydroxy-5-(methylsulfanyl)pent-1-en-3-one + O2 = 3-(methylsulfanyl)propanoate + CO + formate + 2 H(+) [RHEA:14161]
  1,2-dihydroxy-5-(methylsulfanyl)pent-1-en-3-one + O2 = 4-methylsulfanyl-2-oxobutanoate + formate + 2 H(+) [RHEA:24504]
